Organism: Setaria italica
Source: MapMan bin assignment (PLAZA 5.0)

Genes assigned to this bin (1):
- Seita.9G158600

MapMan bin: Protein biosynthesis > ribosome biogenesis > small ribosomal subunit (SSU) > SSU processome > pre-40S ribosomal subunit nuclear assembly > assembly factor (Rrp9/YAO1)
Identifier: 17.1.3.2.1.8
Parent bin: Protein biosynthesis > ribosome biogenesis > small ribosomal subunit (SSU) > SSU processome > pre-40S ribosomal subunit nuclear assembly
